Pathway: Cornified envelope formation - Mus pahari (shrew mouse)
KEGG pathway mpah04382
Organism: Mus pahari (shrew mouse) (Eukaryotes > Animals > Mammals > Rodents)
Genes are placed on KEGG's reference pathway by orthology. The organism may not use every step.
Class: Organismal Systems > Development and regeneration

Interactions and regulation (reference wiring, genes placed by orthology)
* Ultra-long-chain omega-hydroxy fatty acid binds the complex of Krt5 + Dsg1 group (Dsg1, Dsg2, Dsg3, Dsg4, 110314628 [DSG1]).

Genes
* Sptlc3 (110319109): serine palmitoyltransferase 3 [K00654; EC 2.3.1.50]
* Sptlc2 (110324378): LOW QUALITY PROTEIN: serine palmitoyltransferase 2 [K00654; EC 2.3.1.50]
* Sptlc1 (110333675): serine palmitoyltransferase 1 [K00654; EC 2.3.1.50]
* Ugcg (110323314): ceramide glucosyltransferase [K00720; EC 2.4.1.80]
* Gba1 (110320827): glucosylceramidase [K01201; EC 3.2.1.45]
* Furin (110322269): furin [K01349; EC 3.4.21.75]
* Capn1 (110316020): calpain-1 catalytic subunit [K01367; EC 3.4.22.52]
* Blmh (110331198): bleomycin hydrolase [K01372; EC 3.4.22.40]
* Padi3 (110323064): protein-arginine deiminase type-3 [K01481; EC 3.5.3.15]
* Padi1 (110323065): protein-arginine deiminase type-1 [K01481; EC 3.5.3.15]
* Padi2 (110323090): protein-arginine deiminase type-2 isoform X1 [K01481; EC 3.5.3.15]
* Padi6 (110323873): protein-arginine deiminase type-6 [K01481; EC 3.5.3.15]
* Hal (110326641): histidine ammonia-lyase [K01745; EC 4.3.1.3]
* Ppp2r1b (110328279): serine/threonine-protein phosphatase 2A 65 kDa regulatory subunit [K03456]
* Ppp2r1a (110337932): serine/threonine-protein phosphatase 2A 65 kDa regulatory subunit [K03456]
* Ppp2r2d (110318923): serine/threonine-protein phosphatase 2A 55 kDa regulatory subunit [K04354]
* Ppp2r2a (110325313): serine/threonine-protein phosphatase 2A 55 kDa regulatory subunit [K04354]
* Ppp2r2c (110330369): protein phosphatase 2, regulatory subunit B, gamma [K04354]
* Ppp2r2b (110332843): LOW QUALITY PROTEIN: serine/threonine-protein phosphatase 2A 55 kDa regulatory subunit [K04354]
* Ppp2ca (110331422): serine/threonine-protein phosphatase 2A catalytic subunit alpha isoform [K04382; EC 3.1.3.16]
* Ppp2cb (110336304): serine/threonine-protein phosphatase 2A catalytic subunit beta isoform isoform X1 [K04382; EC 3.1.3.16]
* Casp14 (110327123): caspase 14 [K04401; EC 3.4.22.-]
* Kdsr (110321839): 3-ketodihydrosphingosine reductase [K04708; EC 1.1.1.102]
* Tgm1 (110325442): protein-glutamine gamma-glutamyltransferase K [K05619; EC 2.3.2.13]
* Tgm3 (110319073): protein-glutamine gamma-glutamyltransferase E [K05620; EC 2.3.2.13]
* Tgm5 (110318798): protein-glutamine gamma-glutamyltransferase 5 isoform X1 [K05622; EC 2.3.2.13]
* Abca12 (110321694): ATP-binding cassette sub-family [K05646]
* Tjp1 (110313355): tight junction protein ZO-1 isoform X1 [K05701]
* Cldn4 (110312976): claudin-4 [K06087]
* Cldn3 (110312980): claudin-3 [K06087]
* Cldn15 (110313087): claudin-15 [K06087]
* 110313198: claudin-13-like [K06087]
* 110313250: claudin-34-like [K06087]
* 110313291: claudin-34-like [K06087]
* Cldn34 (110313292): claudin-34 [K06087]
* Cldn2 (110314217): claudin-2 [K06087]
* 110314553: claudin-34-like [K06087]
* Cldn12 (110316712): claudin-12 [K06087]
* Cldn11 (110320316): claudin-11 [K06087]
* Cldn19 (110323517): claudin-19 [K06087]
* Cldn10 (110325649): claudin-10 isoform X1 [K06087]
* Cldn25 (110327149): putative claudin-25 [K06087]
* Cldn18 (110328136): claudin-18 isoform X1 [K06087]
* Cldn1 (110329625): claudin-1 [K06087]
* Cldn5 (110329722): claudin-5 [K06087]
* Cldn16 (110329976): claudin-16 [K06087]
* Cldn8 (110330072): claudin-8 [K06087]
* Cldn14 (110330109): claudin-14 [K06087]
* Cldn17 (110330140): claudin-17 [K06087]
* Cldn7 (110332203): claudin-7 [K06087]
* Cldn23 (110337052): claudin-23 [K06087]
* 110337128: claudin-22 [K06087]
* Cldn20 (110338212): claudin-20 [K06087]
* Cldn6 (110338251): claudin-6 [K06087]
* Cldn9 (110338269): claudin-9 [K06087]
* Ocln (110329108): occludin [K06088]
* Col4a5 (110313307): collagen alpha-5(IV) chain [K06237]
* Col4a6 (110313365): collagen alpha-6(IV) chain [K06237]
* Col4a3 (110321532): collagen alpha-3(IV) chain [K06237]
* Col4a4 (110321617): LOW QUALITY PROTEIN: collagen alpha-4(IV) chain [K06237]
* Col4a2 (110337115): collagen alpha-2(IV) chain [K06237]
* Col4a1 (110337116): collagen alpha-1(IV) chain [K06237]
* Lama5 (110319686): laminin subunit alpha-5 [K06240]
* Lama3 (110333444): laminin subunit alpha-3 [K06240]
* Lamb3 (110322146): laminin subunit beta-3 [K06244]
* Lamc2 (110321772): laminin subunit gamma-2 [K06246]
* Itga6 (110317477): integrin alpha-6 isoform X1 [K06485]
* Itgb4 (110332769): integrin beta-4 isoform X1 [K06525]
* 110314628: desmoglein 1 [K07596]
* Dsg1 (110333456): desmoglein 1 [K07596]
* Dsg2 (110333458): desmoglein 2 [K07597]
* Dsg3 (110333296): desmoglein 3 [K07598]
* Dsg4 (110333298): desmoglein 4 [K07599]
* Dsc1 (110333206): desmocollin 1 [K07600]
* Col17a1 (110318711): collagen type XVII alpha [K07603]
* 110331109: keratin, type I cytoskeletal 14 isoform X1 [K07604]
* Krt15 (110331152): keratin, type I cytoskeletal 15 isoform X1 [K07604]
* 110331861: keratin, type I cytoskeletal 28 [K07604]
* Krt40 (110331921): keratin, type I cytoskeletal 40 isoform X1 [K07604]
* Krt5 (110334793): keratin, type II cytoskeletal 5 isoform X1 [K07605]
* Alox12b (110332252): arachidonate 12-lipoxygenase, 12R-type [K08021; EC 1.13.11.-]
* Prss8 (110318580): prostasin [K08664; EC 3.4.21.-]
* St14 (110327886): suppressor of tumorigenicity 14 protein [K08670; EC 3.4.21.109]
* Pcsk6 (110317135): proprotein convertase subtilisin/kexin type 6 [K08672; EC 3.4.21.-]
* Ephx2 (110325104): bifunctional epoxide hydrolase 2 [K08726; EC 3.3.2.10, 3.1.3.76]
* Slc27a4 (110317721): long-chain fatty acid transport protein 4 [K08745; EC 6.2.1.-]
* Slc27a1 (110336559): long-chain fatty acid transport protein 1 isoform X1 [K08745; EC 6.2.1.-]
* Jup (110331174): junction plakoglobin [K10056]
* Elovl1 (110322772): elongation of very long chain fatty acids protein 1 isoform X1 [K10247; EC 2.3.1.199]
* Elovl4 (110328059): elongation of very long chain fatty acids protein 4 [K10249; EC 2.3.1.199]
* Dsp (110333603): desmoplakin [K10381]
* Dst (110321215): dystonin [K10382]
* Evpl (110332248): envoplakin [K10383]
* Flg2 (110320836): filaggrin [K10384]
* Loricrin (110320745): loricrin [K10385]
* Ppl (110329720): periplakin [K10386]
* Pkp1 (110322108): plakophilin 1 [K10387]
* Plec (110335212): plectin [K10388]
* Ppp2r3c (110324355): serine/threonine-protein phosphatase 2A regulatory subunit B'' subunit gamma [K11583]
* Ppp2r3a (110327434): serine/threonine-protein phosphatase 2A regulatory subunit B'' subunit alpha isoform X1 [K11583]
* Ppp2r5b (110321059): serine/threonine-protein phosphatase 2A 56 kDa regulatory subunit beta isoform isoform X1 [K11584]
* Ppp2r5a (110321572): serine/threonine-protein phosphatase 2A 56 kDa regulatory subunit alpha isoform [K11584]
* Ppp2r5c (110324283): serine/threonine-protein phosphatase 2A 56 kDa regulatory subunit gamma isoform isoform X1 [K11584]
* Ppp2r5e (110324840): serine/threonine-protein phosphatase 2A 56 kDa regulatory subunit epsilon isoform isoform X1 [K11584]
* Ppp2r5d (110335699): serine/threonine-protein phosphatase 2A 56 kDa regulatory subunit delta isoform isoform X1 [K11584]
* Pkp2 (110329672): plakophilin 2 [K12642]
* Abhd5 (110327919): 1-acylglycerol-3-phosphate O-acyltransferase ABHD5 isoform X1 [K13699; EC 2.3.1.51]
* Col7a1 (110327377): collagen type VII alpha [K16628]
* Pnpla1 (110338533): patatin-like phospholipase domain-containing protein 1 [K16813; EC 2.3.1.296]
* Gba2 (110338973): non-lysosomal glucosylceramidase [K17108; EC 3.2.1.45]
* S100a10 (110320595): protein S100-A10 [K17274]
* 110335465: cytochrome P450 4F22 [K17731; EC 1.14.14.177]
* Tchh (110320838): trichohyalin [K18626]
* Aloxe3 (110332034): hydroperoxide isomerase ALOXE3 [K18684; EC 4.2.1.152, 5.4.4.7]
* S100a8 (110321024): protein S100-A8 [K21127]
* 110315235: protein S100-A9-like [K21128]
* 110315548: protein S100-A9-like [K21128]
* 110320988: protein S100-A9 [K21128]
* Ephx3 (110335924): epoxide hydrolase 3 [K22368; EC 3.3.2.10]
* Cdsn (110336153): corneodesmosin [K23457]
* S100a1 (110320563): protein S100-A1 [K23758]
* 110320832: protein S100-A2 [K23759]
* S100a3 (110320683): protein S100-A3 [K23760]
* 110320663: protein S100-A4 [K23761]
* S100a5 (110321028): protein S100-A5 [K23762]
* 110320596: protein S100-A6 [K23764]
* S100a11 (110320716): protein S100-A11/13 [K23765]
* S100a13 (110321037): protein S100-A11/13 [K23765]
* S100a16 (110320831): protein S100-A16 [K23768]
* Tchhl1 (110321061): trichohyalin-like protein 1 [K23769]
* Sdr9c7 (110326873): short-chain dehydrogenase/reductase family 9C member 7 [K24425; EC 1.1.1.-]
* Asprv1 (110317332): retroviral-like aspartic protease 1 [K24552; EC 3.4.23.-]
* Cers3 (110333640): ceramide synthase 3 [K24622; EC 2.3.1.297, 2.3.1.298]
* Ivl (110319744): involucrin [K28330]
* 110320719: small proline-rich protein 3 [K28331]
* 110319759: late cornified envelope protein 1F-like [K28332]
* 110320710: late cornified envelope protein 3D-like [K28332]
* 110321090: late cornified envelope protein 3D-like [K28332]
* Kazn (110322925): kazrin [K28344]
* Pkp3 (110321180): plakophilin 3 [K28841]
